# Starch and sucrose metabolism - Granulosicoccus antarcticus
KEGG pathway gai00500
Organism: Granulosicoccus antarcticus (Prokaryotes > Bacteria > other Gammaproteobacteria > Granulosicoccus)
Projected from a reference pathway through KEGG orthologs, so not all of it need apply to this organism.
Class: Metabolism > Carbohydrate metabolism

## Glycogen biosynthesis, glucose-1P => glycogen/starch (module M00854, complete in this genome)
1. D-Glucose 1-phosphate => UDP-glucose. UTP + D-Glucose 1-phosphate <=> Diphosphate + UDP-glucose (R00289, EC 2.7.7.9). Catalysed by UTP--glucose-1-phosphate uridylyltransferase: gtaB_2 (IMCC3135_24990).
2. UDP-glucose => Amylose. Reaction R00292. No gene is listed for this step.
3. From the substrate of step 1: D-Glucose 1-phosphate => ADP-glucose. ATP + D-Glucose 1-phosphate <=> Diphosphate + ADP-glucose (R00948, EC 2.7.7.27). Catalysed by glucose-1-phosphate adenylyltransferase: glgC_1 (IMCC3135_03615), glgC_2 (IMCC3135_12225), glgC_3 (IMCC3135_17955).
4. ADP-glucose => Amylose. ADP-glucose + Amylose <=> ADP + Amylose (R02421, EC 2.4.1.21). Catalysed by starch synthase: glgA (IMCC3135_12220).
5. Amylose <=> Starch (R02110, EC 2.4.1.18). Catalysed by 1,4-alpha-glucan branching enzyme: glgB_1 (IMCC3135_12215), glgB_2 (IMCC3135_17950).

## Glycogen degradation, glycogen => glucose-6P (module M00855, partly present)
1. Starch => D-Glucose 1-phosphate. Starch + Orthophosphate <=> Amylose + D-Glucose 1-phosphate (R02111, EC 2.4.1.1). Catalysed by glycogen phosphorylase: malP (IMCC3135_12230).
2. D-Glucose 1-phosphate <=> D-Glucose 6-phosphate (R08639, EC 5.4.2.2). Catalysed by phosphoglucomutase: pgm (IMCC3135_11175); phosphomannomutase / phosphoglucomutase: algC (IMCC3135_32945).

## Further reactions
D-Glucose 1-phosphate => CDP-glucose. CTP + D-Glucose 1-phosphate <=> Diphosphate + CDP-glucose (R00956, EC 2.7.7.33). Catalysed by glucose-1-phosphate cytidylyltransferase: rfbF (IMCC3135_26270).
D-Glucose => D-Glucose 6-phosphate. ATP + D-Glucose <=> ADP + D-Glucose 6-phosphate (R00299, EC 2.7.1.2). Catalysed by glucokinase: glk (IMCC3135_11925).
alpha,alpha-Trehalose => D-Glucose. alpha,alpha-Trehalose + H2O <=> 2 D-Glucose (R00010, EC 3.2.1.28). Catalysed by alpha,alpha-trehalase: treA (IMCC3135_17425).
D-Glucose 6-phosphate <=> D-Fructose 6-phosphate (R00771, EC 5.3.1.9). Catalysed by glucose-6-phosphate isomerase: pgi (IMCC3135_25975).
Cellobiose => D-Glucose. Cellobiose + H2O <=> 2 D-Glucose (R00306, EC 3.2.1.21). Catalysed by beta-glucosidase: bglA (IMCC3135_14705).
Cellodextrin => Cellobiose + D-Glucose. Cellodextrin + (n-2) H2O <=> (n-2) D-Glucose + Cellobiose (R02887, EC 3.2.1.21). Catalysed by beta-glucosidase: bglA.
Maltose => D-Glucose. Maltose + H2O <=> 2 D-Glucose (R00028, EC 3.2.1.20). Catalysed by alpha-glucosidase: malL (IMCC3135_05040).
UDP-glucose => Sucrose 6'-phosphate. UDP-glucose + D-Fructose 6-phosphate <=> UDP + Sucrose 6'-phosphate (R00766, EC 2.4.1.14). Catalysed by sucrose-phosphate synthase: mfpsA_2 (IMCC3135_06955).
Sucrose => D-Glucose + D-Fructose. Sucrose + H2O <=> D-Fructose + D-Glucose (R00801, EC 3.2.1.20). Catalysed by alpha-glucosidase: malL.
D-Fructose => D-Fructose 6-phosphate. ATP + D-Fructose <=> ADP + D-Fructose 6-phosphate (R00760, EC 2.7.1.4). Catalysed by fructokinase: kdgK_2 (IMCC3135_12185).
Sucrose => D-Fructose + Amylose. Sucrose + Amylose <=> D-Fructose + Amylose (R01823, EC 2.4.1.4). Catalysed by amylosucrase: ams (IMCC3135_12780).
beta-D-Glucoside => D-Glucose. beta-D-Glucoside + H2O <=> D-Glucose + ROH (R03527, EC 3.2.1.21). Catalysed by beta-glucosidase: bglA.

## Modules complete in this genome
Glycogen biosynthesis, glucose-1P => glycogen/starch (M00854)
